Protein homeostasis > ubiquitin-proteasome system > ubiquitin-fold protein conjugation > Cullin-based ubiquitylation complexes > SKP1-CUL1-FBX (SCF) E3 ubiquitin ligase complexes > F-BOX substrate adaptor activities > substrate adaptor (FBX)
Vaccinium macrocarpon, MapMan bin assignment (PLAZA 5.0)

Identifier: 19.2.2.8.1.4.3
Parent bin: Protein homeostasis > ubiquitin-proteasome system > ubiquitin-fold protein conjugation > Cullin-based ubiquitylation complexes > SKP1-CUL1-FBX (SCF) E3 ubiquitin ligase complexes > F-BOX substrate adaptor activities

Genes assigned to this bin (51):
vmacro15517, vmacro15865, vmacro03809, vmacro10487, vmacro12691, vmacro13280, vmacro06599, vmacro05309, vmacro14239, vmacro17342, vmacro05999, vmacro00299, vmacro19720, vmacro00292, vmacro18750, vmacro00488, vmacro12404, vmacro00172, vmacro00878, vmacro00839, vmacro04044, vmacro00492, vmacro19993, vmacro01763, vmacro12403,
vmacro08235, vmacro09289, vmacro09794, vmacro10488, vmacro03638, vmacro02299, vmacro04327, vmacro18429, vmacro14871, vmacro22257, vmacro21487, vmacro00490, vmacro22920, vmacro22869, vmacro20453, vmacro07965, vmacro16618, vmacro18930, vmacro03637, vmacro06021, vmacro19124, vmacro13211, vmacro21247, vmacro16794, vmacro12417,
vmacro00497
